Phosphatidylcholine biosynthesis in Mesocestoides corti

Class: Phospholipid metabolism. Proteins placed by automatic annotation (unreviewed entries).

Other members. Genes: MCOS_LOCUS2436 (A0A3P6HRQ7)
